A KEGG organism pathway
Organism: Pseudoalteromonas rubra (Prokaryotes > Bacteria > other Gammaproteobacteria > Pseudoalteromonas)
Genes are placed on KEGG's reference pathway by orthology. The organism may not use every step.

## Reactions
- Hydroxylaminobenzene => 2-Aminophenol. 2-Aminophenol <=> Hydroxylaminobenzene (R05383, EC 5.4.4.1). Catalysed by (hydroxyamino)benzene mutase: AT705_23060.
- Phenol => 4-Hydroxybenzoate. 4-Hydroxybenzoate <=> Phenol + CO2 (R01238, EC 4.1.1.61). Catalysed by flavin prenyltransferase: AT705_09470.

The pathway described above: Aminobenzoate degradation - Pseudoalteromonas rubra
KEGG pathway prr00627
Class: Metabolism > Xenobiotics biodegradation and metabolism
